Organism: Marinigracilibium pacificum. Proteins placed by automatic annotation (unreviewed entries).

Sub-pathway: L-leucine from 3-methyl-2-oxobutanoate
Step 2 of 4: 3-isopropylmalate dehydratase (EC 4.2.1.33). Genes: leuD (HH304_14515, A0A848J2Q5), leuC (HH304_14520, A0A848J5H9)
  (2R,3S)-3-isopropylmalate = (2S)-2-isopropylmalate [RHEA:32287]
Step 3 of 4: 3-isopropylmalate dehydrogenase (EC 1.1.1.85). Genes: leuB (HH304_14510, A0A848IZA9)
  (2R,3S)-3-isopropylmalate + NAD(+) = 4-methyl-2-oxopentanoate + CO2 + NADH [RHEA:32271]
Step 4 of 4: branched-chain-amino-acid transaminase (EC 2.6.1.42). Genes: HH304_10325 (A0A848IZT6)
  L-leucine + 2-oxoglutarate = 4-methyl-2-oxopentanoate + L-glutamate [RHEA:18321]
  L-valine + 2-oxoglutarate = 3-methyl-2-oxobutanoate + L-glutamate [RHEA:24813]
  L-isoleucine + 2-oxoglutarate = (S)-3-methyl-2-oxopentanoate + L-glutamate [RHEA:24801]
Step 4 of 4: branched-chain-amino-acid transaminase (EC 2.6.1.42). Genes: ilvE (HH304_03245, A0A848IZH6)
  L-isoleucine + 2-oxoglutarate = (S)-3-methyl-2-oxopentanoate + L-glutamate [RHEA:24801]
  L-leucine + 2-oxoglutarate = 4-methyl-2-oxopentanoate + L-glutamate [RHEA:18321]
  L-valine + 2-oxoglutarate = 3-methyl-2-oxobutanoate + L-glutamate [RHEA:24813]

Pathway: L-leucine biosynthesis (amino-acid biosynthesis) in Marinigracilibium pacificum.
